Organism: Oryza sativa Japonica Group
Source: MapMan bin assignment (MapMan store resource 541)

Genes assigned to this bin (2):
- LOC4326375 (aldehyde dehydrogenase family 2 member C4)
- LOC4326376 (aldehyde dehydrogenase family 2 member C4)

MapMan bin: Cell wall organisation > cell wall hydroxycinnamic acids > hydroxycinnamaldehyde dehydrogenase
Identifier: 21.5.1
Parent bin: Cell wall organisation > cell wall hydroxycinnamic acids
